Tetrahydrofolate biosynthesis in Paenibacillus rhizophilus

Class: Cofactor biosynthesis. Proteins placed by automatic annotation (unreviewed entries).

Sub-pathway: 2-amino-4-hydroxy-6-hydroxymethyl-7,8-dihydropteridine diphosphate from 7,8-dihydroneopterin triphosphate
Step 3 of 4: dihydroneopterin aldolase (EC 4.1.2.25). Genes: folB (EH198_22060, A0A3N9NYT8)
  7,8-dihydroneopterin = 6-hydroxymethyl-7,8-dihydropterin + glycolaldehyde [RHEA:10540]
Step 4 of 4: 2-amino-4-hydroxy-6-hydroxymethyldihydropteridine diphosphokinase (EC 2.7.6.3). Genes: folK (EH198_22055, A0A3N9PT96)
  6-hydroxymethyl-7,8-dihydropterin + ATP = (7,8-dihydropterin-6-yl)methyl diphosphate + AMP + H(+) [RHEA:11412]

Sub-pathway: 7,8-dihydrofolate from 2-amino-4-hydroxy-6-hydroxymethyl-7,8-dihydropteridine diphosphate and 4-aminobenzoate
Step 1 of 2: dihydropteroate synthase (EC 2.5.1.15). Genes: folP (EH198_22065, A0A3N9NX37)
  (7,8-dihydropterin-6-yl)methyl diphosphate + 4-aminobenzoate = 7,8-dihydropteroate + diphosphate [RHEA:19949]

Sub-pathway: 5,6,7,8-tetrahydrofolate from 7,8-dihydrofolate
Step 1 of 1: dihydrofolate reductase (EC 1.5.1.3). Genes: EH198_02380 (A0A3N9PAP8)
  (6S)-5,6,7,8-tetrahydrofolate + NADP(+) = 7,8-dihydrofolate + NADPH + H(+) [RHEA:15009]
